Base excision repair - Magallana gigas (Pacific oyster)
KEGG pathway crg03410
Organism: Magallana gigas (Pacific oyster) (Eukaryotes > Animals > other Protostomes > Mollusks)
Genes are placed on KEGG's reference pathway by orthology. The organism may not use every step.
Class: Genetic Information Processing > Replication and repair

Base excision repair (BER) is the predominant DNA damage repair pathway for the processing of small base lesions, derived from oxidation and alkylation damages. BER is normally defined as DNA repair initiated by lesion-specific DNA glycosylases and completed by either of the two sub-pathways: short-patch BER where only one nucleotide is replaced and long-patch BER where 2-13 nucleotides are replaced. Each sub-pathway of BER relies on the formation of protein complexes that assemble at the site of the DNA lesion and facilitate repair in a coordinated fashion. This process of complex formation appears to provide an increase in specificity and efficiency to the BER pathway, thereby facilitating the maintenance of genome integrity by preventing the accumulation of highly toxic repair intermediates.

Genes
  105328709: DNA polymerase epsilon catalytic subunit A [K02324; EC 2.7.7.7]
  105344133: DNA polymerase epsilon subunit 2 [K02325; EC 2.7.7.7]
  117689398: DNA polymerase epsilon subunit 2-like [K02325; EC 2.7.7.7]
  105331310: DNA polymerase epsilon subunit 3 [K02326; EC 2.7.7.7]
  105322395: DNA polymerase delta catalytic subunit [K02327; EC 2.7.7.7]
  105320389: DNA polymerase delta subunit 2 [K02328]
  105341699: DNA polymerase beta [K02330; EC 2.7.7.7, 4.2.99.-]
  105332538: DNA polymerase subunit gamma-1 isoform X1 [K02332; EC 2.7.7.7]
  105348648: DNA polymerase gamma 2 [K02333]
  105343553: DNA polymerase delta subunit 3 isoform X1 [K03504]
  117680504: DNA polymerase delta subunit 3 [K03504]
  105347002: DNA polymerase delta subunit 4 [K03505]
  105344137: DNA polymerase lambda isoform X1 [K03512; EC 2.7.7.7, 4.2.99.-]
  105329457: adenine DNA glycosylase [K03575; EC 3.2.2.31]
  105319857: uracil-DNA glycosylase 2 [K03648; EC 3.2.2.27]
  105346809: uracil-DNA glycosylase isoform X1 [K03648; EC 3.2.2.27]
  105335077: putative 3-methyladenine DNA glycosylase isoform X1 [K03652; EC 3.2.2.21]
  105334924: N-glycosylase/DNA lyase isoform X2 [K03660; EC 3.2.2.-, 4.2.99.18]
  105322124: flap endonuclease 1 [K04799; EC 3.1.-.-]
  105341104: proliferating cell nuclear antigen [K04802]
  105331843: poly(ADP-ribose) glycohydrolase-like isoform X1 [K07759; EC 3.2.1.143]
  105322855: bifunctional polynucleotide phosphatase/kinase [K08073; EC 3.1.3.32, 2.7.1.78]
  105326713: uncharacterized protein F21D5.5 [K08073; EC 3.1.3.32, 2.7.1.78]
  105340735: poly [ADP-ribose] polymerase 1 [K08073; EC 3.1.3.32, 2.7.1.78]
  105321538: endonuclease 8-like 1 isoform X1 [K10567; EC 3.2.2.-, 4.2.99.18]
  105329222: endonuclease 8-like 3 [K10569; EC 3.2.2.-, 4.2.99.18]
  117684019: endonuclease 8-like 3 isoform X1 [K10569; EC 3.2.2.-, 4.2.99.18]
  105320057: DNA ligase 1 [K10747; EC 6.5.1.1, 6.5.1.6, 6.5.1.7]
  105319440: replication factor C subunit 1 isoform X1 [K10754]
  105317478: replication factor C subunit 2 [K10755]
  105332688: replication factor C subunit 4 [K10755]
  105332020: replication factor C subunit 5 [K10756]
  105339014: replication factor C subunit 3 [K10756]
  105323590: exodeoxyribonuclease [K10771; EC 3.1.11.2]
  105333252: DNA ligase 3 isoform X1 [K10776; EC 6.5.1.1]
  105321916: protein mono-ADP-ribosyltransferase PARP4 isoform X1 [K10798; EC 2.4.2.-]
  105339444: poly [ADP-ribose] polymerase 2 [K10798, K28005; EC 2.4.2.-, 2.4.2.30]
  105343122: uncharacterized protein LOC105343122 isoform X1 [K10798; EC 2.4.2.-]
  105344144: protein mono-ADP-ribosyltransferase PARP3 [K10798; EC 2.4.2.-]
  105348700: protein mono-ADP-ribosyltransferase PARP4 isoform X1 [K10798; EC 2.4.2.-]
  117692790: LOW QUALITY PROTEIN: poly [ADP-ribose] polymerase 2-like [K10798; EC 2.4.2.-]
  105342553: uncharacterized protein LOC105342553 [K10801; EC 3.2.2.-]
  105329085: high mobility group-T protein [K10802]
  105337784: uncharacterized protein LOC105337784 [K10803]
  105343161: DNA repair protein XRCC1 [K10803]
  105325733: tyrosyl-DNA phosphodiesterase 1 [K10862; EC 3.1.4.-]
  105322078: aprataxin isoform X3 [K10863; EC 3.6.1.70, 3.6.1.71, 3.6.1.72]
  105335260: ADP-ribose glycohydrolase ARH3 [K11687; EC 3.2.1.143]
  105344766: uncharacterized protein LOC105344766 [K20813; EC 3.2.2.29]
  105327492: poly [ADP-ribose] polymerase 1 [K24070; EC 2.4.2.30]
